# Protein homeostasis > ubiquitin-proteasome system > ubiquitin-fold protein conjugation > ubiquitin conjugation (ubiquitylation) > ubiquitin-ligase E3 activities > U-Box E3 ligase activities > group-III ligase

Organism: Tripterygium wilfordii
Source: MapMan bin assignment (PLAZA 5.0)

Genes assigned to this bin (20):
- TWI12G0752
- TWI12G0960
- TWI15G0494
- TWI23G0610
- TWI31G0228
- TWI53G0896
- TWI53G1009
- TWI53G1781
- TWI56G0188
- TWI59G1469
- TWI60G0926
- TWI74G0091
- TWI74G0157
- TWI75G0086
- TWI75G0658
- TWI79G0273
- TWI79G0743
- TWI79G0787
- TWI79G1625
- TWI81G0017

Identifier: 19.2.2.1.4.2.2
Parent bin: Protein homeostasis > ubiquitin-proteasome system > ubiquitin-fold protein conjugation > ubiquitin conjugation (ubiquitylation) > ubiquitin-ligase E3 activities > U-Box E3 ligase activities
